# Cell wall organisation > cell wall proteins

Organism: Lotus japonicus
Source: MapMan bin assignment (MapMan store resource 543)

Cell wall organisation > cell wall proteins > hydroxyproline-rich glycoprotein activities (59):
- lotjagi1g1v0005200
- lotjagi1g1v0005900
- lotjagi1g1v0050300
- lotjagi1g1v0186500
- lotjagi1g1v0277100
- lotjagi1g1v0464000
- lotjagi1g1v0617000
- lotjagi1g1v0691900
- lotjagi1g1v0716900
- lotjagi1g1v0739900
- lotjagi2g1v0009300_lc
- lotjagi2g1v0082400
- lotjagi2g1v0213300_lc
- lotjagi2g1v0310800
- lotjagi2g1v0348700
- lotjagi2g1v0360400_lc
- lotjagi2g1v0361500
- lotjagi2g1v0361600
- lotjagi2g1v0361700
- lotjagi2g1v0406200
- lotjagi2g1v0438300
- lotjagi2g1v0452500
- lotjagi3g1v0162400_lc
- lotjagi3g1v0185000
- lotjagi3g1v0300800
- lotjagi3g1v0317500
- lotjagi3g1v0448300
- lotjagi3g1v0452400
- lotjagi3g1v0470100
- lotjagi3g1v0506500
- lotjagi4g1v0033500
- lotjagi4g1v0038100
- lotjagi4g1v0038200
- lotjagi4g1v0141800
- lotjagi4g1v0244000
- lotjagi4g1v0334800
- lotjagi4g1v0362500
- lotjagi4g1v0374000
- lotjagi4g1v0380600
- lotjagi4g1v0380700
- lotjagi4g1v0450500_lc
- lotjagi5g1v0018000
- lotjagi5g1v0057500
- lotjagi5g1v0058400
- lotjagi5g1v0065000
- lotjagi5g1v0148800
- lotjagi5g1v0169500
- lotjagi5g1v0248500
- lotjagi5g1v0248600
- lotjagi5g1v0311200
- lotjagi5g1v0312500
- lotjagi5g1v0331300
- lotjagi6g1v0037700
- lotjagi6g1v0142700
- lotjagi6g1v0192600
- lotjagi6g1v0246200
- lotjagi6g1v0312900
- lotjagi6g1v0350700
- lotjagi6g1v0354100

Cell wall organisation > cell wall proteins > expansin activities (34):
- lotjagi1g1v0089200
- lotjagi1g1v0099800
- lotjagi1g1v0106800
- lotjagi1g1v0220500
- lotjagi1g1v0307600
- lotjagi1g1v0505000
- lotjagi1g1v0510200
- lotjagi1g1v0510300
- lotjagi1g1v0510600
- lotjagi1g1v0510700
- lotjagi1g1v0575800
- lotjagi1g1v0580000
- lotjagi1g1v0685400
- lotjagi2g1v0260200
- lotjagi2g1v0302000
- lotjagi2g1v0373800
- lotjagi2g1v0419100
- lotjagi2g1v0429600
- lotjagi3g1v0049100
- lotjagi3g1v0225600
- lotjagi3g1v0443500
- lotjagi3g1v0455500
- lotjagi3g1v0533600
- lotjagi4g1v0191100
- lotjagi4g1v0195900
- lotjagi4g1v0196100
- lotjagi4g1v0196300
- lotjagi4g1v0217400
- lotjagi4g1v0245800
- lotjagi4g1v0250200
- lotjagi5g1v0003400
- lotjagi5g1v0236000
- lotjagi6g1v0042100
- lotjagi6g1v0052100

Identifier: 21.4
Parent bin: Cell wall organisation
Child terms with annotated genes: Cell wall organisation > cell wall proteins > hydroxyproline-rich glycoprotein activities (59); Cell wall organisation > cell wall proteins > expansin activities (34)
